A KEGG organism pathway
Organism: Frankia alni (Prokaryotes > Bacteria > Actinomycetota > Frankia)
Derived from the reference map by orthology, which does not show that the pathway is active here.

Reaction sequence 1 (genes listed for only part of it):
Step 1: GTP => Formamidopyrimidine nucleoside triphosphate. GTP + H2O <=> Formamidopyrimidine nucleoside triphosphate (R00428, EC 3.5.4.16). Catalysed by GTP cyclohydrolase IA: FRAAL2747, folE2 (FRAAL6589).
Step 2: Formamidopyrimidine nucleoside triphosphate => 2,5-Diaminopyrimidine nucleoside triphosphate. Formamidopyrimidine nucleoside triphosphate + H2O <=> 2,5-Diaminopyrimidine nucleoside triphosphate + Formate (R05046, EC 3.5.4.16). Catalysed by GTP cyclohydrolase IA: FRAAL2747, folE2.
Step 3: 2,5-Diaminopyrimidine nucleoside triphosphate <=> 2,5-Diamino-6-(5'-triphosphoryl-3',4'-trihydroxy-2'-oxopentyl)-amino-4-oxopyrimidine (R05048, EC 3.5.4.16). Catalysed by GTP cyclohydrolase IA: FRAAL2747, folE2.
Step 4: 2,5-Diamino-6-(5'-triphosphoryl-3',4'-trihydroxy-2'-oxopentyl)-amino-4-oxopyrimidine => 7,8-Dihydroneopterin 3'-triphosphate. 7,8-Dihydroneopterin 3'-triphosphate + H2O <=> 2,5-Diamino-6-(5'-triphosphoryl-3',4'-trihydroxy-2'-oxopentyl)-amino-4-oxopyrimidine (R04639, EC 3.5.4.16). Catalysed by GTP cyclohydrolase IA: FRAAL2747, folE2.
Step 5: 7,8-Dihydroneopterin 3'-triphosphate => Dihydroneopterin phosphate. Reaction R04638. No gene is listed for this step.
Step 6: Dihydroneopterin phosphate => 7,8-Dihydroneopterin. Reaction R04621. No gene is listed for this step.
- Alternative to steps 5-6: 7,8-Dihydroneopterin 3'-triphosphate => 7,8-Dihydroneopterin. 7,8-Dihydroneopterin 3'-triphosphate + 3 H2O <=> 7,8-Dihydroneopterin + 3 Orthophosphate (R04620, EC 3.1.3.1). Catalysed by alkaline phosphatase D: phoD (FRAAL6077).
Step 7: 7,8-Dihydroneopterin => 6-(Hydroxymethyl)-7,8-dihydropterin. 7,8-Dihydroneopterin <=> Glycolaldehyde + 6-(Hydroxymethyl)-7,8-dihydropterin (R03504, EC 4.1.2.25). Catalysed by 7,8-dihydroneopterin aldolase/epimerase/oxygenase: folB (FRAAL6709).
Step 8: 6-(Hydroxymethyl)-7,8-dihydropterin => 6-Hydroxymethyl-7,8-dihydropterin diphosphate. ATP + 6-(Hydroxymethyl)-7,8-dihydropterin <=> AMP + 6-Hydroxymethyl-7,8-dihydropterin diphosphate (R03503, EC 2.7.6.3). Catalysed by 2-amino-4-hydroxy-6-hydroxymethyldihydropteridine diphosphokinase: folK (FRAAL6708).
Step 9: From the product of step 7: 6-(Hydroxymethyl)-7,8-dihydropterin => Dihydropteroate. 6-(Hydroxymethyl)-7,8-dihydropterin + 4-Aminobenzoate <=> Dihydropteroate + H2O (R03066, EC 2.5.1.15). Catalysed by dihydropteroate synthase: folP (FRAAL6710).
Step 10: From the product of step 8: 6-Hydroxymethyl-7,8-dihydropterin diphosphate => Dihydropteroate. 6-Hydroxymethyl-7,8-dihydropterin diphosphate + 4-Aminobenzoate <=> Diphosphate + Dihydropteroate (R03067, EC 2.5.1.15). Catalysed by dihydropteroate synthase: folP.
Step 11: Dihydropteroate => Dihydrofolate. ATP + Dihydropteroate + L-Glutamate <=> ADP + Orthophosphate + Dihydrofolate (R02237, EC 6.3.2.12, 6.3.2.17). Catalysed by dihydrofolate synthase / folylpolyglutamate synthase: folC (FRAAL1913), FRAAL1914.
Step 12: Dihydrofolate <=> Tetrahydrofolate. Reaction R00936 or R00939. No gene is listed for this step.

Reaction sequence 2 (genes listed for only part of it):
Step 1: GTP => Formamidopyrimidine nucleoside triphosphate. Reaction R00428 (FRAAL2747, folE2), as in step 1 of reaction sequence 1.
Step 2: Formamidopyrimidine nucleoside triphosphate => 2,5-Diaminopyrimidine nucleoside triphosphate. Reaction R05046 (FRAAL2747, folE2), as in step 2 of reaction sequence 1.
Step 3: 2,5-Diaminopyrimidine nucleoside triphosphate => 2,5-Diamino-6-(5'-triphosphoryl-3',4'-trihydroxy-2'-oxopentyl)-amino-4-oxopyrimidine. Reaction R05048 (FRAAL2747, folE2), as in step 3 of reaction sequence 1.
Step 4: 2,5-Diamino-6-(5'-triphosphoryl-3',4'-trihydroxy-2'-oxopentyl)-amino-4-oxopyrimidine => 7,8-Dihydroneopterin 3'-triphosphate. Reaction R04639 (FRAAL2747, folE2), as in step 4 of reaction sequence 1.
Step 5: 7,8-Dihydroneopterin 3'-triphosphate => 6-Carboxy-5,6,7,8-tetrahydropterin. 7,8-Dihydroneopterin 3'-triphosphate + H2O <=> 6-Carboxy-5,6,7,8-tetrahydropterin + Acetaldehyde + Triphosphate (R09959, EC 4.1.2.50). Catalysed by 6-pyruvoyltetrahydropterin/6-carboxytetrahydropterin synthase: ptp (FRAAL2745).
Step 6: 6-Carboxy-5,6,7,8-tetrahydropterin => 7-Carboxy-7-carbaguanine. 6-Carboxy-5,6,7,8-tetrahydropterin <=> 7-Carboxy-7-carbaguanine + Ammonia (R10002, EC 4.3.99.3). Catalysed by 7-carboxy-7-deazaguanine synthase: FRAAL2746.
Step 7: 7-Carboxy-7-carbaguanine => 7-Cyano-7-carbaguanine. Reaction R09978. No gene is listed for this step.
Step 8: 7-Cyano-7-carbaguanine => 7-Aminomethyl-7-carbaguanine. Reaction R07605. No gene is listed for this step.

Reaction sequence 3 (genes listed for only part of it):
Step 1: GTP => (8S)-3',8-Cyclo-7,8-dihydroguanosine 5'-triphosphate. GTP + S-Adenosyl-L-methionine + Reduced acceptor <=> (8S)-3',8-Cyclo-7,8-dihydroguanosine 5'-triphosphate + 5'-Deoxyadenosine + L-Methionine + Acceptor (R09394, EC 4.1.99.22). Catalysed by GTP 3',8-cyclase: moaA (FRAAL5680).
Step 2: (8S)-3',8-Cyclo-7,8-dihydroguanosine 5'-triphosphate => Precursor Z. (8S)-3',8-Cyclo-7,8-dihydroguanosine 5'-triphosphate + H2O <=> Precursor Z + Diphosphate (R11372, EC 4.6.1.17). Catalysed by cyclic pyranopterin monophosphate synthase: moaC (FRAAL6395).
Step 3: Precursor Z => Molybdopterin. Precursor Z + 2 Thiocarboxy-[sulfur-carrier protein] <=> Molybdopterin + 2 Sulfur-carrier protein (R09395, EC 2.8.1.12). Catalysed by molybdopterin synthase catalytic subunit: moaE (FRAAL6031).
Step 4: Molybdopterin => Adenylated molybdopterin. Reaction R09726. No gene is listed for this step.
Step 5: Adenylated molybdopterin => Molybdoenzyme molybdenum cofactor. Adenylated molybdopterin + Molybdate <=> Molybdoenzyme molybdenum cofactor + AMP + H2O (R09735, EC 2.10.1.1). Catalysed by molybdopterin molybdotransferase: moaA (FRAAL6396).

Further reactions:
- GTP => 2,5-Diamino-6-(5-phospho-D-ribosylamino)pyrimidin-4(3H)-one. GTP + 4 H2O <=> Formate + 2,5-Diamino-6-(5-phospho-D-ribosylamino)pyrimidin-4(3H)-one + 2 Orthophosphate (R00425, EC 3.5.4.25). Catalysed by 3,4-dihydroxy 2-butanone 4-phosphate synthase / GTP cyclohydrolase II: ribA (FRAAL5220).
- 7,8-Dihydroneopterin 3'-triphosphate => 6-Pyruvoyltetrahydropterin. 7,8-Dihydroneopterin 3'-triphosphate <=> 6-Pyruvoyltetrahydropterin + Triphosphate (R04286, EC 4.2.3.12). Catalysed by 6-pyruvoyltetrahydropterin/6-carboxytetrahydropterin synthase: ptp.
- 7,8-Dihydroneopterin => 7,8-Dihydroxanthopterin. 7,8-Dihydroneopterin + Oxygen <=> 7,8-Dihydroxanthopterin + Formate + Glycolaldehyde (R11037, EC 1.13.11.81). Catalysed by 7,8-dihydroneopterin aldolase/epimerase/oxygenase: folB.
- 7,8-Dihydroneopterin <=> 7,8-Dihydromonapterin (R11073, EC 5.1.99.8). Catalysed by 7,8-dihydroneopterin aldolase/epimerase/oxygenase: folB.
- Tetrahydrofolate <=> THF-L-glutamate. ATP + Tetrahydrofolate + L-Glutamate <=> ADP + Orthophosphate + THF-L-glutamate (R00942, EC 6.3.2.17). Catalysed by dihydrofolate synthase / folylpolyglutamate synthase: folC, FRAAL1914.
- 4a-Hydroxytetrahydrobiopterin => Dihydrobiopterin. 4a-Hydroxytetrahydrobiopterin <=> Dihydrobiopterin + H2O (R04734, EC 4.2.1.96). Catalysed by 4a-hydroxytetrahydrobiopterin dehydratase: FRAAL6136.
- Chorismate => 4-Amino-4-deoxychorismate. Chorismate + L-Glutamine <=> 4-Amino-4-deoxychorismate + L-Glutamate (R01716, EC 2.6.1.85). Catalysed by para-aminobenzoate synthetase component II: pabA (FRAAL6756); para-aminobenzoate synthetase component I: trpE (FRAAL2126).
- THF-polyglutamate <=> THF-polyglutamate. ATP + THF-polyglutamate(n) + L-Glutamate <=> ADP + Orthophosphate + THF-polyglutamate(n+1) (R04241, EC 6.3.2.17). Catalysed by dihydrofolate synthase / folylpolyglutamate synthase: folC, FRAAL1914.

Other genes on the map:
- folP (FRAAL6098): Dihydropteroate synthase 2 (DHPS 2) (Dihydropteroate pyrophosphorylase 2)

This pathway is Folate biosynthesis - Frankia alni.
KEGG pathway fal00790
Class: Metabolism > Metabolism of cofactors and vitamins
